Pathway: Carbon fixation pathways in prokaryotes - Thalassococcus sp. S3
KEGG pathway thaa00720
Organism: Thalassococcus sp. S3 (Prokaryotes > Bacteria > Alphaproteobacteria > Thalassococcus)
Projected from a reference pathway through KEGG orthologs, so not all of it need apply to this organism.
Class: Metabolism > Energy metabolism

[3-Hydroxypropionate bi-cycle (module M00376, partly present)]
Step 1: Acetyl-CoA => Malonyl-CoA. ATP + Acetyl-CoA + HCO3- <=> ADP + Orthophosphate + Malonyl-CoA (R00742, EC 6.4.1.2). Catalysed by acetyl-CoA carboxylase, biotin carboxylase subunit: CFI11_04720, accC (CFI11_15305); acetyl-CoA carboxylase carboxyl transferase subunit alpha: CFI11_04505; acetyl-CoA carboxylase carboxyl transferase subunit beta: CFI11_01315; acetyl-CoA carboxylase biotin carboxyl carrier protein: CFI11_04725, accB (CFI11_15300).
Step 2: Malonyl-CoA => 3-Oxopropanoate. Reaction R00740. No gene is listed for this step.
Step 3: 3-Oxopropanoate => 3-Hydroxypropanoate. Reaction R09289. No gene is listed for this step.
Step 4: 3-Hydroxypropanoate => 3-Hydroxypropionyl-CoA. Reaction R09286. No gene is listed for this step.
Step 5: 3-Hydroxypropionyl-CoA => Propenoyl-CoA. Reaction R03045. No gene is listed for this step.
Step 6: Propenoyl-CoA => Propanoyl-CoA. Reaction R00919. No gene is listed for this step.
Step 7: Propanoyl-CoA => (S)-Methylmalonyl-CoA. Reaction R01859. No gene is listed for this step.
Step 8: (S)-Methylmalonyl-CoA => (R)-Methylmalonyl-CoA. (R)-Methylmalonyl-CoA <=> (S)-Methylmalonyl-CoA (R02765, EC 5.1.99.1). Catalysed by methylmalonyl-CoA/ethylmalonyl-CoA epimerase: mce (CFI11_06925).
Step 9: (R)-Methylmalonyl-CoA <=> Succinyl-CoA (R00833, EC 5.4.99.2). Catalysed by methylmalonyl-CoA mutase: CFI11_16715.
Step 10: Succinyl-CoA => Succinate. Reaction R00406. No gene is listed for this step.
Step 11: Succinate <=> Fumarate. Quinone + Succinate <=> Hydroquinone + Fumarate (R02164, EC 1.3.5.1). Catalysed by succinate dehydrogenase flavoprotein subunit: CFI11_20795; succinate dehydrogenase iron-sulfur subunit: CFI11_20775; succinate dehydrogenase cytochrome b subunit: sdhC (CFI11_20805); succinate dehydrogenase membrane anchor subunit: sdhD (CFI11_20800).
Step 12: Fumarate <=> (S)-Malate. (S)-Malate <=> Fumarate + H2O (R01082, EC 4.2.1.2). Catalysed by fumarate hydratase, class II: fumC (CFI11_12750).
Step 13: (S)-Malate => L-Malyl-CoA. Reaction R00406. No gene is listed for this step.
Step 14: L-Malyl-CoA <=> Acetyl-CoA + Glyoxylate (R00473, EC 4.1.3.24). Catalysed by malyl-CoA/(S)-citramalyl-CoA lyase: CFI11_04070.
Step 15: From the product of step 6: Propanoyl-CoA => L-erythro-3-Methylmalyl-CoA. Propanoyl-CoA + Glyoxylate <=> L-erythro-3-Methylmalyl-CoA (R00934, EC 4.1.3.24). Catalysed by malyl-CoA/(S)-citramalyl-CoA lyase: CFI11_04070.
Step 16: L-erythro-3-Methylmalyl-CoA => 2-Methylfumaryl-CoA. L-erythro-3-Methylmalyl-CoA <=> 2-Methylfumaryl-CoA + H2O (R05076, EC 4.2.1.148). Catalysed by 2-methylfumaryl-CoA hydratase: CFI11_04370.
Step 17: 2-Methylfumaryl-CoA <=> 3-Methylfumaryl-CoA (R09283, EC 5.4.1.3). Catalysed by 2-methylfumaryl-CoA isomerase: CFI11_02315.
Step 18: 3-Methylfumaryl-CoA => (3S)-Citramalyl-CoA. 3-Methylfumaryl-CoA + H2O <=> (3S)-Citramalyl-CoA (R09282, EC 4.2.1.153). Catalysed by 3-methylfumaryl-CoA hydratase: CFI11_02310, CFI11_18065.
Step 19: (3S)-Citramalyl-CoA <=> Acetyl-CoA + Pyruvate (R00237, EC 4.1.3.25). Catalysed by malyl-CoA/(S)-citramalyl-CoA lyase: CFI11_04070.

[Reductive citrate cycle (Arnon-Buchanan cycle) (module M00173, partly present)]
Step 1: Acetyl-CoA => Pyruvate. Reaction R01196 or R10866. No gene is listed for this step.
Step 2: Pyruvate => Phosphoenolpyruvate. ATP + Pyruvate + Orthophosphate <=> AMP + Phosphoenolpyruvate + Diphosphate (R00206, EC 2.7.9.1). Catalysed by pyruvate, orthophosphate dikinase: CFI11_14300.
Step 3: Phosphoenolpyruvate => Oxaloacetate. Reaction R00345. No gene is listed for this step.
Alternative to steps 2-3: Pyruvate => Oxaloacetate. ATP + Pyruvate + HCO3- <=> ADP + Orthophosphate + Oxaloacetate (R00344, EC 6.4.1.1). Catalysed by pyruvate carboxylase: CFI11_08385.
Step 4: Oxaloacetate => (S)-Malate. (S)-Malate + NAD+ <=> Oxaloacetate + NADH + H+ (R00342, EC 1.1.1.37). Catalysed by malate dehydrogenase: mdh (CFI11_04340).
Step 5: (S)-Malate <=> Fumarate. Reaction R01082 (fumC), as in step 12 of module M00376.
Step 6: Fumarate <=> Succinate. Reaction R02164 (CFI11_20795, CFI11_20775, sdhC, sdhD), as in step 11 of module M00376.
Step 7: Succinate => Succinyl-CoA. ATP + Succinate + CoA <=> ADP + Orthophosphate + Succinyl-CoA (R00405, EC 6.2.1.5). Catalysed by succinyl-CoA synthetase alpha subunit: CFI11_04315; succinyl-CoA synthetase beta subunit: CFI11_04325.
Step 8: Succinyl-CoA => 2-Oxoglutarate. Reaction R01197. No gene is listed for this step.
Step 9: 2-Oxoglutarate => Isocitrate. Isocitrate + NADP+ <=> 2-Oxoglutarate + CO2 + NADPH + H+ (R00267, EC 1.1.1.42). Catalysed by isocitrate dehydrogenase: CFI11_11275.
Step 10: Isocitrate => cis-Aconitate. Isocitrate <=> cis-Aconitate + H2O (R01900, EC 4.2.1.3). Catalysed by aconitate hydratase A / 2-methylisocitrate dehydratase: acnA (CFI11_18720).
Step 11: cis-Aconitate => Citrate. Citrate <=> cis-Aconitate + H2O (R01325, EC 4.2.1.3). Catalysed by aconitate hydratase A / 2-methylisocitrate dehydratase: acnA.
Step 12: Citrate => (3S)-Citryl-CoA. Reaction R01322. No gene is listed for this step.
Step 13: (3S)-Citryl-CoA => Oxaloacetate + Acetyl-CoA. Reaction R00354. No gene is listed for this step.

[Further reactions]
Acetoacetyl-CoA => Acetyl-CoA. 2 Acetyl-CoA <=> CoA + Acetoacetyl-CoA (R00238, EC 2.3.1.9). Catalysed by acetyl-CoA C-acetyltransferase: CFI11_00980, CFI11_04185, CFI11_07450, CFI11_21530.
Formate + Tetrahydrofolate => 10-Formyltetrahydrofolate. Tetrahydrofolate + Formate + ATP <=> ADP + Orthophosphate + 10-Formyltetrahydrofolate (R00943, EC 6.3.4.3). Catalysed by formate--tetrahydrofolate ligase: CFI11_17325.
10-Formyltetrahydrofolate => 5,10-Methenyltetrahydrofolate. 5,10-Methenyltetrahydrofolate + H2O <=> 10-Formyltetrahydrofolate + H+ (R01655, EC 3.5.4.9). Catalysed by methylenetetrahydrofolate dehydrogenase (NADP+) / methenyltetrahydrofolate cyclohydrolase: CFI11_17315.
5,10-Methenyltetrahydrofolate => 5,10-Methylenetetrahydrofolate. 5,10-Methylenetetrahydrofolate + NADP+ <=> 5,10-Methenyltetrahydrofolate + NADPH (R01220, EC 1.5.1.5). Catalysed by methylenetetrahydrofolate dehydrogenase (NADP+) / methenyltetrahydrofolate cyclohydrolase: CFI11_17315.
5,10-Methylenetetrahydrofolate => 5-Methyltetrahydrofolate. 5-Methyltetrahydrofolate + NAD+ <=> 5,10-Methylenetetrahydrofolate + NADH + H+ (R07168, EC 1.5.1.54). Catalysed by methylenetetrahydrofolate reductase (NADH): metF (CFI11_07885), CFI11_12205.
Acetyl phosphate <=> Acetate. ATP + Acetate <=> ADP + Acetyl phosphate (R00315, EC 2.7.2.1). Catalysed by acetate kinase: CFI11_05600, CFI11_18010.
Acetate => Acetyl-CoA. ATP + Acetate + CoA <=> AMP + Diphosphate + Acetyl-CoA (R00235, EC 6.2.1.1). Catalysed by acetyl-CoA synthetase: acs (CFI11_14320).
